67827.25 (emmamglass/ProbioticsAndWomensHealth): Purine metabolism
Organism: Citrobacter werkmanii
93 reactions and 133 genes.
The model file names no subsystems; reactions are grouped by the subsystem or pathway that their identifiers have in BiGG, VMH, KEGG or MetaCyc, so a group may be only a fragment of its pathway.
Identifiers like mkr:MKOR_38700 are KEGG genes, often of other species, which seem to stand in for this genome's matching genes.

reaction | equation | compartment | EC | gene rule | PMID
2'-Deoxyguanosine 5'-diphosphate:oxidized-thioredoxin | GDP + trdrd <=> dGDP + H2O + trdox | cytosol | 1.17.4.1 | mkr:MKOR_38700 or cfd:CFNIH1_00390 or cie:AN232_12600 or jpo:G7058_09485 or cie:AN232_10090 or cfd:CFNIH1_22765 | -
Dgmp Phosphotransferase | dGMP + ATP + H+ <=> ADP + dGDP | cytosol | 2.7.4.12, 2.7.4.8 | cfd:CFNIH1_05895 | -
dATP:pyruvate O2-phosphotransferase | Phosphoenolpyruvate + H+ + dGDP <=> Pyruvate + dGTP | cytosol | 2.7.1.40 | cfd:CFNIH1_16880 or cfd:CFNIH1_20430 | -
GTP:pyruvate 2-O-phosphotransferase | GDP + Phosphoenolpyruvate + H+ <=> Pyruvate + GTP | cytosol | 2.7.1.40 | cfd:CFNIH1_16880 or cfd:CFNIH1_20430 | -
dATP:pyruvate 2-O-phosphotransferase | Phosphoenolpyruvate + H+ + dADP <=> dATP + Pyruvate | cytosol | 2.7.1.40 | cfd:CFNIH1_16880 or cfd:CFNIH1_20430 | -
Dadp Phosphotransferase | ATP + dADP <=> ADP + dATP | cytosol | 2.7.4.6 | cfd:CFNIH1_23965 | -
2'-Deoxyguanosine 5'-triphosphate diphosphohydrolase | dGTP + H2O => PPi + 2 H+ + dGMP | cytosol | 3.6.1.-, 3.6.1.19 | gct:GC56T3_0826 or cfd:CFNIH1_01745 | -
2'-Deoxyguanosine 5'-monophosphate phosphohydrolase | H2O + dGMP => Phosphate + Deoxyguanosine | cytosol | 3.1.3.5 | cfd:CFNIH1_04660 or cie:AN232_12360 or cfd:CFNIH1_09580 or nmk:CHR53_23625 or cfd:CFNIH1_12560 or cie:AN232_09615 or bih:BIP78_1623 | -
dGTP triphosphohydrolase | H2O + dGTP <=> Deoxyguanosine + H+ + Triphosphate | cytosol | 3.1.5.1 | cie:AN232_25665 | -
Dgdp Phosphotransferase | ATP + dGDP <=> ADP + dGTP | cytosol | 2.7.4.6 | cfd:CFNIH1_23965 | -
2'-Deoxyadenosine 5'-diphosphate:oxidized-thioredoxin | ADP + trdrd <=> dADP + H2O + trdox | cytosol | 1.17.4.1 | mkr:MKOR_38700 or cfd:CFNIH1_00390 or cie:AN232_12600 or jpo:G7058_09485 or cie:AN232_10090 or cfd:CFNIH1_22765 | -
Atp:Damp Phosphotransferase | ATP + H+ + dAMP <=> ADP + dADP | cytosol | 2.7.4.11, 2.7.4.3 | cfd:CFNIH1_12530 | -
3.6.4.9-RXN | H2O + ATP => Phosphate + ADP + H+ | cytosol | 3.6.1.15, 3.6.1.3, 3.6.1.5 | prf:PeribacterA2_0184 or cfd:CFNIH1_00845 or nwr:E3U44_12035 or cie:AN232_23855 or hha:Hhal_2185 or afa:UZ73_18795 or rub:GBA63_18945 or gps:C427_1952 or bvy:NCTC9239_00570 or rmg:Rhom172_2467 or egv:EGCR1_09505 or ges:VT84_08615 | -
Adenylate Cyclase, Nucleus | ATP => cAMP + PPi + H+ | cytosol | 4.6.1.1 | abac:LuPra_00042 or dsf:UWK_00157 or oxy:HCG48_15465 or ter:Tery_3412 or hau:Haur_2161 or sulr:B649_05835 or tpx:Turpa_3683 or tpx:Turpa_1984 or fre:Franean1_6440 or cyc:PCC7424_5806 or arp:NIES39_A07050 or niy:FQ775_12095 or bof:FQV39_14950 or rpon:G3256_12385 or ter:Tery_3999 or cap:CLDAP_05270 or lep:Lepto7376_1083 or lfs:HFV01_24045 or rsi:Runsl_2787 or rhl:LPU83_pLPU83d0820 or msl:Msil_1887 or oac:Oscil6304_5106 or cfd:CFNIH1_03815 or len:LEP3755_10520 or fri:FraEuI1c_6737 | -
Adenosine 3',5'-Phosphate 5'-Nucleotidohydrolase, Nucleus | H2O + cAMP => AMP + H+ | cytosol | 3.1.4.17, 3.1.4.53 | eio:H9L01_08020 or cie:AN232_08135 | -
Guanylate Cyclase, Nucleus | GTP => cGMP + PPi + H+ | cytosol | 4.6.1.1, 4.6.1.2 | abac:LuPra_00042 or dsf:UWK_00157 or oxy:HCG48_15465 or ter:Tery_3412 or hau:Haur_2161 or sulr:B649_05835 or tpx:Turpa_3683 or tpx:Turpa_1984 or fre:Franean1_6440 or cyc:PCC7424_5806 or arp:NIES39_A07050 or niy:FQ775_12095 or bof:FQV39_14950 or rpon:G3256_12385 or ter:Tery_3999 or cap:CLDAP_05270 or lep:Lepto7376_1083 or lfs:HFV01_24045 or rsi:Runsl_2787 or rhl:LPU83_pLPU83d0820 or msl:Msil_1887 or oac:Oscil6304_5106 or cfd:CFNIH1_03815 or len:LEP3755_10520 or fri:FraEuI1c_6737 | -
GTP diphosphohydrolase (diphosphate-forming) | H2O + GTP => PPi + 2 H+ + GMP | cytosol | 3.6.1.19, 3.6.1.8 | cfd:CFNIH1_00845 or gct:GC56T3_0826 or cfd:CFNIH1_01745 | -
Guanylate Kinase | GMP + ATP + H+ <=> ADP + GDP | cytosol | 2.7.4.8 | cfd:CFNIH1_05895 | -
5'-AMP nucleotidase | H2O + GMP <=> Phosphate + Guanosine | cytosol | 3.1.3.5 | cfd:CFNIH1_04660 or cfd:CFNIH1_09580 or nmk:CHR53_23625 or cfd:CFNIH1_12560 or cie:AN232_09615 or bih:BIP78_1623 | -
Guanosine ribohydrolase | H2O + Guanosine <=> Guanine + beta-D-Ribofuranose | cytosol | 3.2.2.1 | ppe:PEPE_0161 or maru:FIU81_09755 | -
Deoxyguanosine:orthophosphate ribosyltransferase | Guanine + deoxyribose-1-phosphate => Deoxyguanosine + Phosphate | cytosol | 2.4.2.1, 2.4.2.4 | cie:AN232_20725 or sty:STY4921 or apv:Apar_0977 | -
Purine Nucleoside Phosphorylase | Guanine + Ribose 1-phosphate => Guanosine + Phosphate | cytosol | 2.4.2.1, 2.4.2.15 | cie:AN232_20725 or sty:STY4921 or apv:Apar_0977 or cfd:CFNIH1_12020 | -
ATP:guanosine 5'-phosphotransferase | ATP + Guanosine <=> ADP + H+ + GMP | cytosol | 2.7.1.73 | cfd:CFNIH1_12545 | -
Inosine-5'-Phosphate:Nadp+ Oxidoreductase (Aminating) | NADPH + 2 H+ + GMP => NADP + NH3 + IMP | cytosol | 1.6.6.8, 1.7.1.7 | cfd:CFNIH1_10220 | -
5'-AMP nucleotidase | H2O + IMP <=> Phosphate + Inosine | cytosol | 3.1.3.5, 3.1.3.99 | cfd:CFNIH1_04660 or cfd:CFNIH1_09580 or nmk:CHR53_23625 or cfd:CFNIH1_12560 or cie:AN232_09615 or bih:BIP78_1623 | -
Adenosine Deaminase | H2O + H+ + Adenosine <=> NH3 + Inosine | cytosol | 3.5.4.4 | cfd:CFNIH1_17335 | -
Inosinase | H2O + Inosine <=> HYXN + beta-D-Ribofuranose | cytosol | 3.2.2.1, 3.2.2.2 | ppe:PEPE_0161 or maru:FIU81_09755 | -
Inosine:Phosphate Alpha-D-Ribosyltransferase | HYXN + Ribose 1-phosphate => Inosine + Phosphate | cytosol | 2.4.2.1, 2.4.2.15 | cie:AN232_20725 or sty:STY4921 or apv:Apar_0977 or cfd:CFNIH1_12020 | -
Inosine Kinase | ATP + Inosine <=> ADP + H+ + IMP | cytosol | 2.7.1.73 | cfd:CFNIH1_12545 | -
ADENYLOSUCCINATE-SYNTHASE-RXN | GTP + L-Aspartate + IMP => Adenylosuccinate + Phosphate + GDP + 2 H+ | cytosol | 6.3.4.4 | cfd:CFNIH1_08545 | -
6-N-(1,2-dicarboxyethyl)AMP AMP-lyase | Adenylosuccinate <=> AMP + Fumarate | cytosol | 4.3.2.2 | cfd:CFNIH1_15790 or psts:E05_36400 | -
6-N-(1,2-Dicarboxyethyl)Amp Amp-Lyase | SAICAR <=> Fumarate + AICAR | cytosol | 4.3.2.2 | cfd:CFNIH1_15790 or psts:E05_36400 | -
10-Formyltetrahydrofolate:5'-phosphoribosyl-5-amino-4- | 10-Formyltetrahydrofolate + AICAR <=> Tetrahydrofolate + FAICAR | cytosol | 2.1.2.3 | cie:AN232_02900 | -
Phosphoribosylglycinamide Formyltransferase | 10-Formyltetrahydrofolate + GAR <=> H+ + Tetrahydrofolate + N-Formyl-GAR | cytosol | 2.1.2.2 | cie:AN232_11255 or cie:AN232_15365 | -
Phosphoribosylformylglycinamidine Synthase | N-Formyl-GAR + H2O + ATP + L-Glutamine => 5'-Phosphoribosylformylglycinamidine + ADP + Phosphate + L-Glutamate + H+ | cytosol | 6.3.5.3 | cie:AN232_10800 or hco:LOKO_01542 | -
Phosphoribosylformylglycinamidine Cyclo-Ligase | ATP + 5'-Phosphoribosylformylglycinamidine <=> ADP + Phosphate + H+ + AIR | cytosol | 6.3.3.1 | cie:AN232_11260 | -
5-Amino-1-(5-Phospho-D-Ribosyl)Imidazole:Carbon-Dioxide Ligase (Adp-Forming) | AIR + ATP + H2CO3 => 5-phosphoribosyl-5-carboxyaminoimidazole + ADP + Phosphate + 2 H+ | cytosol | 6.3.4.18 | cfd:CFNIH1_12755 | -
IMP 1,2-hydrolase (decyclizing) | FAICAR => H2O + IMP | cytosol | 2.1.2.3, 3.5.4.10 | cie:AN232_02900 | -
IMP dehydrogenase | H2O + NAD + IMP <=> NADH + H+ + XMP | cytosol | 1.1.1.205 | ses:SARI_00365 or cag:Cagg_3391 | -
Xanthosine 5'-Phosphate Phosphohydrolase | H2O + XMP => Phosphate + Xanthosine | cytosol | 3.1.3.5 | cfd:CFNIH1_04660 or cfd:CFNIH1_09580 or nmk:CHR53_23625 or cfd:CFNIH1_12560 or cie:AN232_09615 or bih:BIP78_1623 | -
RXN0-363 | H2O + Xanthosine <=> D-Ribose + XAN | cytosol | 3.2.2.1, 3.2.2.8 | ppe:PEPE_0161 or maru:FIU81_09755 | -
Xanthosine:Orthophosphate Ribosyltransferase | XAN + Ribose 1-phosphate => Xanthosine + Phosphate | cytosol | 2.4.2.-, 2.4.2.1 | cie:AN232_20725 or sty:STY4921 or apv:Apar_0977 or cfd:CFNIH1_12020 or cfd:CFNIH1_23470 | -
Xmp:Pyrophosphate Phosphoribosyltransferase | PRPP + XAN => PPi + H+ + XMP | cytosol | 2.4.2.22, 2.4.2.8 | cfd:CFNIH1_11105 or cbra:A6J81_12745 | -
Gmp Synthetase | ATP + NH3 + XMP => PPi + AMP + 3 H+ + GMP | cytosol | 6.3.4.1, 6.3.5.2 | cfd:CFNIH1_23900 or cfd:CFNIH1_23540 | -
GMP synthase | H2O + ATP + L-Glutamine + XMP => PPi + AMP + L-Glutamate + 3 H+ + GMP | cytosol | 6.3.5.2 | cfd:CFNIH1_23900 or cfd:CFNIH1_23540 | -
Deoxyinosine:orthophosphate ribosyltransferase | HYXN + deoxyribose-1-phosphate => Deoxyinosine + Phosphate | cytosol | 2.4.2.1, 2.4.2.4 | cie:AN232_20725 or sty:STY4921 or apv:Apar_0977 | -
Deoxyadenosine Aminohydrolase | H2O + H+ + Deoxyadenosine <=> NH3 + Deoxyinosine | cytosol | 3.5.4.4 | cfd:CFNIH1_17335 | -
Adenine aminohydrolase | H2O + H+ + Adenine <=> NH3 + HYXN | cytosol | 3.5.4.2 | acin:CBP34_04590 | -
Hypoxanthine Phosphoribosyltransferase | PRPP + HYXN => PPi + H+ + IMP | cytosol | 2.4.2.8 | cbra:A6J81_12745 | -
N-Ribosyladenine Ribohydrolase | H2O + Adenosine <=> Adenine + beta-D-Ribofuranose | cytosol | 3.2.2.1, 3.2.2.7 | ppe:PEPE_0161 or maru:FIU81_09755 | -
Purine Nucleoside Phosphorylase | Adenosine + Phosphate <=> Adenine + Ribose 1-phosphate | cytosol | 2.4.2.1 | cie:AN232_20725 or sty:STY4921 or apv:Apar_0977 or cfd:CFNIH1_12020 | -
Deoxyadenosine:orthophosphate ribosyltransferase | Adenine + deoxyribose-1-phosphate => Deoxyadenosine + Phosphate | cytosol | 2.4.2.1 | cie:AN232_20725 or sty:STY4921 or apv:Apar_0977 | -
ADENPRIBOSYLTRAN-RXN | PRPP + Adenine => PPi + AMP + H+ | cytosol | 2.4.2.7, 2.4.2.8 | cfd:CFNIH1_12505 or cbra:A6J81_12745 or syf:Synpcc7942_2454 | -
Amp Phosphoribohydrolase | H2O + AMP <=> alpha-D-Ribose 5-phosphate + Adenine | cytosol | 3.2.2.4 | cfd:CFNIH1_00915 or cfd:CFNIH1_15520 | -
Diphosphate 5-Phospho-Alpha-D-Ribosyltransferase | PRPP + Guanine => PPi + H+ + GMP | cytosol | 2.4.2.22, 2.4.2.7, 2.4.2.8 | cfd:CFNIH1_12505 or cfd:CFNIH1_11105 or cbra:A6J81_12745 or syf:Synpcc7942_2454 | -
ATP Pyrophosphatase | H2O + ATP => PPi + AMP + 2 H+ | cytosol | 3.6.1.8 | cfd:CFNIH1_00845 | -
XTP pyrophosphohydrolase | XTP + H2O => XMP + PPi + 2 H+ | cytosol | 3.6.1.-, 3.6.1.19, 3.6.1.66 | gct:GC56T3_0826 or cfd:CFNIH1_01745 | -
Sulfate Adenylyltransferase | APS + PPi => Sulfate + ATP | cytosol | 2.7.7.4 | mtea:DK419_27425 or rop:ROP_09870 or maqu:Maq22A_c18930 or actc:CHIBA101_1744 or alus:STSP2_00020 or sno:Snov_3279 or bju:BJ6T_83700 or rpe:RPE_1761 or cfd:CFNIH1_00785 or cie:AN232_09580 | -
ATP:carbamate phosphotransferase | ADP + 2 H+ + Carbamoylphosphate => ATP + CO2 + NH3 | cytosol | 2.7.2.2 | cfd:CFNIH1_01240 or cie:AN232_23680 or carc:NY10_818 or cfd:CFNIH1_09025 | -
Urate,Nadh:Oxygen Oxidoreductase (5-Hydroxyisourate Forming) | Urate + NADH + O2 + H+ => 5-Hydroxyisourate + H2O + NAD | cytosol | 1.14.13.113 | kgy:EHF36_08190 | -
1-(5'-Phosphoribosyl)-5-Amino-4-Imidazolecarboxamide:Pyrophosphate Phosphoribosyltransferase | 5-Amino-4-imidazolecarboxyamide + PRPP => AICAR + PPi + H+ | cytosol | 2.4.2.7 | cfd:CFNIH1_12505 or syf:Synpcc7942_2454 | -
Adp-Ribose Pyrophosphatase | ADPribose + H2O => AMP + 2 H+ + ribose-5-phosphate | cytosol | 3.6.1.-, 3.6.1.13, 3.6.1.21 | cfd:CFNIH1_02410 or rle:RL1593 or cbra:A6J81_18930 | -
Allantoinase | (S)-(+)-allantoin + H2O => Allantoate + H+ | cytosol | 3.5.2.5 | cfd:CFNIH1_12705 | -
Allantoate deiminase | H2O + 2 H+ + Allantoate <=> CO2 + NH3 + Ureidoglycine | cytosol | 3.5.3.9 | cie:AN232_23705 | -
Ureidoglycine Aminohydrolase | Ureidoglycine + H2O => NH3 + Ureidoglycolate | cytosol | 3.5.3.-, 3.5.3.26 | cfd:CFNIH1_12720 | -
Ureidoglycolase | Ureidoglycolate <=> Glyoxalate + Urea | cytosol | 4.3.2.3 | cfd:CFNIH1_12670 | -
(S)-Ureidoglycolate:NADP+ oxidoreductase | NADP + Ureidoglycolate <=> Oxalurate + NADPH + H+ | cytosol | 1.1.1.154 | cie:AN232_23700 | -
(S)-Ureidoglycolate:NAD+ oxidoreductase | NAD + Ureidoglycolate <=> Oxalurate + NADH + H+ | cytosol | 1.1.1.154, 1.1.1.350 | cie:AN232_23700 | -
ATP:IDP phosphotransferase | IDP + ATP <=> ADP + ITP | cytosol | 2.7.4.6 | cfd:CFNIH1_23965 | -
Inosine 5'-triphosphate pyrophosphohydrolase | ITP + H2O => IMP + PPi + 2 H+ | cytosol | 3.6.1.-, 3.6.1.19, 3.6.1.8 | cfd:CFNIH1_00845 or gct:GC56T3_0826 or cfd:CFNIH1_01745 | -
ATP:ADP phosphatransferase | => | several | - | cfd:CFNIH1_23965 | - Closed in the default model.
Gdp Phosphotransferase | ATP + GDP <=> ADP + GTP | cytosol | 2.7.4.6 | cfd:CFNIH1_23965 | -
Atp:Didp Phosphotransferase | dIDP + ATP <=> dITP + ADP | cytosol | 2.7.4.6 | cfd:CFNIH1_23965 | -
2'-Deoxyinosine-5'-triphosphate pyrophosphohydrolase | dITP + H2O => dIMP + PPi + 2 H+ | cytosol | 3.6.1.-, 3.6.1.19 | gct:GC56T3_0826 or cfd:CFNIH1_01745 | -
5'-Nucleotidase | H2O + AMP => Phosphate + Adenosine | cytosol | 3.1.3.5 | cfd:CFNIH1_04660 or cfd:CFNIH1_09580 or nmk:CHR53_23625 or cfd:CFNIH1_12560 or cie:AN232_09615 or bih:BIP78_1623 | -
2'-Deoxyadenosine 5'-monophosphate phosphohydrolase | dAMP + H2O => Phosphate + Deoxyadenosine | cytosol | 3.1.3.5 | cfd:CFNIH1_04660 or cie:AN232_12360 or cfd:CFNIH1_09580 or nmk:CHR53_23625 or cfd:CFNIH1_12560 or cie:AN232_09615 or bih:BIP78_1623 | -
Adenylylsulfate Kinase | ATP + APS <=> ADP + 3-phosphoadenylylsulfate + H+ | cytosol | 2.7.1.25 | rop:ROP_09870 or alus:STSP2_00020 or sno:Snov_3279 or cie:AN232_09585 or bju:BJ6T_83700 or rpe:RPE_1761 | -
APS:ATP adenylyltransferase | ATP + APS => AppppA + Sulfate + H+ | cytosol | 2.7.7.53 | thm:CL1_0673 or pace:A6070_07630 | -
Bis(5'-Nucleosyl)-Tetraphosphatase (Symmetrical) | H2O + AppppA <=> 2 ADP | cytosol | 3.6.1.41 | hhc:M911_13635 or cfd:CFNIH1_09960 | -
P1,P4-Bis(5'-Adenosyl)-Tetraphosphate Adenylohydrolase | H2O + AppppA <=> ATP + AMP + H+ | cytosol | 3.6.1.17, 3.6.1.61 | dpd:Deipe_3189 | -
ADP:ATP adenylyltransferase | ATP + ADP => Phosphate + H+ + AppppA | cytosol | 2.7.7.53 | thm:CL1_0673 or pace:A6070_07630 | -
Gtp Diphosphokinase | ATP + GTP <=> AMP + 2 H+ + Guanosine 5'-triphosphate,3'-diphosphate | cytosol | 2.7.6.5 | cfd:CFNIH1_05905 or cie:AN232_09510 | -
Guanosine-5'-Triphosphate,3'-Diphosphate Pyrophosphatase | Guanosine 5'-triphosphate,3'-diphosphate + H2O => Guanosine 3',5'-bis(diphosphate) + Phosphate + H+ | cytosol | 3.6.1.11, 3.6.1.40 | cthi:THC_1650 or cfd:CFNIH1_03945 or cfd:CFNIH1_23875 or ney:NCS13_1_1282 or tid:Thein_0147 | -
Guanosine-3',5'-bis(diphosphate) 3'-pyrophosphohydrolase | H2O + Guanosine 3',5'-bis(diphosphate) => PPi + GDP | cytosol | 3.1.7.2 | cfd:CFNIH1_05905 | -
2',3'-Cyclic GMP 3'-nucleotidohydrolase | 2',3'-Cyclic GMP + H2O <=> Gp + H+ | cytosol | 3.1.4.16 | nmk:CHR53_23625 or cie:AN232_01465 | -
3'-nucleotidase (GMP) | H2O + Gp => Phosphate + Guanosine | cytosol | 3.1.3.6 | nmk:CHR53_23625 or cie:AN232_01465 | -
2',3'-Cyclic AMP 3'-nucleotidohydrolase | 2',3'-Cyclic AMP + H2O <=> 3'-AMP + H+ | cytosol | 3.1.4.16 | nmk:CHR53_23625 or cie:AN232_01465 | -
3'-Adenosine monophosphate phosphohydrolase | H2O + 3'-AMP => Phosphate + Adenosine | cytosol | 3.1.3.6 | nmk:CHR53_23625 or cie:AN232_01465 | -
Adenylokinase | ATP + AMP + H+ <=> 2 ADP | cytosol | 2.7.4.3 | cfd:CFNIH1_12530 | -
Glutamine Ribosylpyrophosphate 5-Phosphate Amidotransferase | H2O + L-Glutamine + PRPP => 5-Phosphoribosylamine + PPi + L-Glutamate + H+ | cytosol | 2.4.2.14 | mol:YLM1_0968 or cfd:CFNIH1_23110 | -
Phosphoribosylglycinamide Synthetase | ATP + Glycine + 5-Phosphoribosylamine => ADP + Phosphate + H+ + GAR | cytosol | 6.3.4.13 | sei:SPC_4006 | -
Phosphoribosylaminoimidazole-Succinocarboxamide Synthetase | 5'-Phosphoribosyl-4-carboxy-5-aminoimidazole + ATP + L-Aspartate => ADP + Phosphate + 2 H+ + SAICAR | cytosol | 6.3.2.6 | cbra:A6J81_23975 | -
5-carboxyamino-1-(5-phospho-D-ribosyl)imidazole carboxymutase | 5'-Phosphoribosyl-4-carboxy-5-aminoimidazole => H+ + 5-phosphoribosyl-5-carboxyaminoimidazole | cytosol | 5.4.99.18 | cfd:CFNIH1_12760 | -

Genes: mkr:MKOR_38700, cfd:CFNIH1_00390, cie:AN232_12600, jpo:G7058_09485, cie:AN232_10090, cfd:CFNIH1_22765, prf:PeribacterA2_0184, cfd:CFNIH1_00845, nwr:E3U44_12035, cie:AN232_23855, hha:Hhal_2185, afa:UZ73_18795, rub:GBA63_18945, gps:C427_1952, bvy:NCTC9239_00570, rmg:Rhom172_2467, egv:EGCR1_09505, ges:VT84_08615, cfd:CFNIH1_05895, abac:LuPra_00042, dsf:UWK_00157, oxy:HCG48_15465, ter:Tery_3412, hau:Haur_2161, sulr:B649_05835, tpx:Turpa_3683, tpx:Turpa_1984, fre:Franean1_6440, cyc:PCC7424_5806, arp:NIES39_A07050, niy:FQ775_12095, bof:FQV39_14950, rpon:G3256_12385, ter:Tery_3999, cap:CLDAP_05270, lep:Lepto7376_1083, lfs:HFV01_24045, rsi:Runsl_2787, rhl:LPU83_pLPU83d0820, msl:Msil_1887, oac:Oscil6304_5106, cfd:CFNIH1_03815, len:LEP3755_10520, fri:FraEuI1c_6737, gct:GC56T3_0826, cfd:CFNIH1_01745, cie:AN232_02900, mtea:DK419_27425, rop:ROP_09870, maqu:Maq22A_c18930, actc:CHIBA101_1744, alus:STSP2_00020, sno:Snov_3279, bju:BJ6T_83700, rpe:RPE_1761, cfd:CFNIH1_00785, cie:AN232_09580, cfd:CFNIH1_12670, cfd:CFNIH1_01240, cie:AN232_23680, carc:NY10_818, cfd:CFNIH1_09025, cie:AN232_20725, sty:STY4921, apv:Apar_0977, cfd:CFNIH1_12020, cfd:CFNIH1_23470, kgy:EHF36_08190, cie:AN232_10800, hco:LOKO_01542, cie:AN232_23700, cfd:CFNIH1_16880, cfd:CFNIH1_20430, cfd:CFNIH1_12755, cfd:CFNIH1_12505, cbra:A6J81_12745, syf:Synpcc7942_2454, cfd:CFNIH1_11105, cfd:CFNIH1_02410, rle:RL1593, cbra:A6J81_18930, cfd:CFNIH1_12705, cfd:CFNIH1_23965, cfd:CFNIH1_04660, cfd:CFNIH1_09580, nmk:CHR53_23625, cfd:CFNIH1_12560, cie:AN232_09615, bih:BIP78_1623, cie:AN232_12360, cie:AN232_09585, thm:CL1_0673, pace:A6070_07630, cthi:THC_1650, cfd:CFNIH1_03945, cfd:CFNIH1_23875, ney:NCS13_1_1282, tid:Thein_0147, cfd:CFNIH1_23900, cfd:CFNIH1_23540, acin:CBP34_04590, cfd:CFNIH1_08545, eio:H9L01_08020, cie:AN232_08135, cfd:CFNIH1_17335, hhc:M911_13635, cfd:CFNIH1_09960, cfd:CFNIH1_05905, cie:AN232_09510, cie:AN232_01465, cfd:CFNIH1_12720, cfd:CFNIH1_12530, cfd:CFNIH1_15790, psts:E05_36400, cie:AN232_11255, cie:AN232_15365, ppe:PEPE_0161, maru:FIU81_09755, mol:YLM1_0968, cfd:CFNIH1_23110, ses:SARI_00365, cag:Cagg_3391, cfd:CFNIH1_12545, cbra:A6J81_23975, dpd:Deipe_3189, cfd:CFNIH1_00915, cfd:CFNIH1_15520, cfd:CFNIH1_10220, cie:AN232_23705, cfd:CFNIH1_12760, sei:SPC_4006, cie:AN232_11260, cie:AN232_25665